# Glycerophospholipid metabolism - Xanthomonas arboricola
KEGG pathway xar00564
Organism: Xanthomonas arboricola (Prokaryotes > Bacteria > other Gammaproteobacteria > Xanthomonas)
Projected from a reference pathway through KEGG orthologs, so not all of it need apply to this organism.
Class: Metabolism > Lipid metabolism

Phosphatidylethanolamine (PE) biosynthesis, PA => PS => PE (module M00093, complete in this genome):
Step 1: Phosphatidate => CDP-diacylglycerol. CTP + Phosphatidate <=> Diphosphate + CDP-diacylglycerol (R01799, EC 2.7.7.41). Catalysed by phosphatidate cytidylyltransferase: XB05_02070.
Step 2: CDP-diacylglycerol => Phosphatidylserine. CDP-diacylglycerol + L-Serine <=> CMP + Phosphatidylserine (R01800, EC 2.7.8.8). Catalysed by CDP-diacylglycerol---serine O-phosphatidyltransferase: XB05_12645, XB05_06125.
Step 3: Phosphatidylserine => Phosphatidylethanolamine. Phosphatidylserine <=> Phosphatidylethanolamine + CO2 (R02055, EC 4.1.1.65). Catalysed by phosphatidylserine decarboxylase: XB05_08335.

Further reactions:
* 1,2-Diacyl-sn-glycerol => Phosphatidate. ATP + 1,2-Diacyl-sn-glycerol <=> ADP + Phosphatidate (R02240, EC 2.7.1.107). Catalysed by diacylglycerol kinase (ATP): XB05_21120.
* Phosphatidylcholine => Choline phosphate + 1,2-Diacyl-sn-glycerol. Phosphatidylcholine + H2O <=> 1,2-Diacyl-sn-glycerol + Choline phosphate (R01312, EC 3.1.4.3). Catalysed by phospholipase C: XB05_10510, XB05_21955.
* Phosphatidylcholine => 1-Acyl-sn-glycero-3-phosphocholine. Phosphatidylcholine + H2O <=> 1-Acyl-sn-glycero-3-phosphocholine + Fatty acid (R01315, EC 3.1.1.4). Catalysed by phospholipase A1/A2: XB05_02320.
* Phosphatidylcholine => 2-Acyl-sn-glycero-3-phosphocholine. Phosphatidylcholine + H2O <=> 2-Acyl-sn-glycero-3-phosphocholine + Fatty acid (R01316, EC 3.1.1.32). Catalysed by phospholipase A1/A2: XB05_02320.
* sn-Glycero-3-phosphocholine => sn-Glycerol 3-phosphate + Choline. sn-Glycero-3-phosphocholine + H2O <=> Choline + sn-Glycerol 3-phosphate (R01030, EC 3.1.4.46). Catalysed by glycerophosphoryl diester phosphodiesterase: XB05_00435, XB05_16685.
* sn-Glycerol 3-phosphate <=> Glycerone phosphate. sn-Glycerol 3-phosphate + NAD+ <=> Glycerone phosphate + NADH + H+ (R00842, EC 1.1.1.94). Catalysed by glycerol-3-phosphate dehydrogenase (NAD(P)+): XB05_17795.
* 1-Acyl-sn-glycerol 3-phosphate => Phosphatidate. Phosphatidate + CoA <=> 1-Acyl-sn-glycerol 3-phosphate + Acyl-CoA (R02241, EC 2.3.1.51). Catalysed by 1-acyl-sn-glycerol-3-phosphate acyltransferase: XB05_15560.
* sn-Glycerol 3-phosphate <=> Glycerone phosphate. sn-Glycerol 3-phosphate + NADP+ <=> Glycerone phosphate + NADPH + H+ (R00844, EC 1.1.1.94). Catalysed by glycerol-3-phosphate dehydrogenase (NAD(P)+): XB05_17795.
* sn-Glycerol 3-phosphate <=> Glycerone phosphate. sn-Glycerol 3-phosphate + FAD <=> Glycerone phosphate + FADH2 (R00848, EC 1.1.5.3). Catalysed by glycerol-3-phosphate dehydrogenase: XB05_18425.
* sn-Glycerol 3-phosphate => 1-Acyl-sn-glycerol 3-phosphate. sn-Glycerol 3-phosphate + Acyl-CoA <=> 1-Acyl-sn-glycerol 3-phosphate + CoA (R00851, EC 2.3.1.15). Catalysed by glycerol-3-phosphate O-acyltransferase: XB05_16165.
* Phosphatidylserine => 2-Acyl-sn-glycero-3-phosphoserine. Phosphatidylserine + H2O <=> 2-Acyl-sn-glycero-3-phosphoserine + Fatty acid (R04034, EC 3.1.1.32). Catalysed by phospholipase A1/A2: XB05_02320.
* Phosphatidylethanolamine => Ethanolamine phosphate + 1,2-Diacyl-sn-glycerol. Phosphatidylethanolamine + H2O <=> 1,2-Diacyl-sn-glycerol + Ethanolamine phosphate (R02052, EC 3.1.4.3). Catalysed by phospholipase C: XB05_10510, XB05_21955.
* Ethanolamine <=> Acetaldehyde. Ethanolamine <=> Acetaldehyde + Ammonia (R00749, EC 4.3.1.7). Catalysed by ethanolamine ammonia-lyase large subunit: XB05_06890; ethanolamine ammonia-lyase small subunit: XB05_06895.
* Phosphatidylethanolamine => 1-Acyl-sn-glycero-3-phosphoethanolamine. Phosphatidylethanolamine + H2O <=> 1-Acyl-sn-glycero-3-phosphoethanolamine + Fatty acid (R02053, EC 3.1.1.4). Catalysed by phospholipase A1/A2: XB05_02320.
* sn-Glycero-3-phosphoethanolamine => Ethanolamine + sn-Glycerol 3-phosphate. sn-Glycero-3-phosphoethanolamine + H2O <=> Ethanolamine + sn-Glycerol 3-phosphate (R01470, EC 3.1.4.46). Catalysed by glycerophosphoryl diester phosphodiesterase: XB05_00435, XB05_16685.
* Phosphatidylethanolamine => 2-Acyl-sn-glycero-3-phosphoethanolamine. Phosphatidylethanolamine + H2O <=> 2-Acyl-sn-glycero-3-phosphoethanolamine + Fatty acid (R02054, EC 3.1.1.32). Catalysed by phospholipase A1/A2: XB05_02320.
* CDP-diacylglycerol => Phosphatidylglycerophosphate. CDP-diacylglycerol + sn-Glycerol 3-phosphate <=> CMP + Phosphatidylglycerophosphate (R01801, EC 2.7.8.5). Catalysed by CDP-diacylglycerol---glycerol-3-phosphate 3-phosphatidyltransferase: XB05_05890.
* Phosphatidylglycerophosphate => Phosphatidylglycerol. Phosphatidylglycerophosphate + H2O <=> Phosphatidylglycerol + Orthophosphate (R02029, EC 3.1.3.27). Catalysed by phosphatidylglycerophosphatase C: XB05_19465.
* Phosphatidylglycerol => 1,2-Diacyl-sn-glycerol + 1,2-Diacyl-sn-glycerol. Phosphatidylglycerol + H2O <=> 1,2-Diacyl-sn-glycerol + sn-Glycerol 3-phosphate (R02027, EC 3.1.4.3). Catalysed by phospholipase C: XB05_10510, XB05_21955.
* Phosphatidylglycerol => Cardiolipin. 2 Phosphatidylglycerol <=> Cardiolipin + Glycerol (R07390, EC 2.7.8.-). Catalysed by cardiolipin synthase A/B: XB05_16420, XB05_15680, XB05_16795.
* Phosphatidylglycerol => Cardiolipin. Phosphatidylglycerol + Phosphatidylethanolamine <=> Cardiolipin + Ethanolamine (R11062, EC 2.7.8.-). Catalysed by cardiolipin synthase C: XB05_09155.

Modules complete in this genome:
* Phosphatidylethanolamine (PE) biosynthesis, PA => PS => PE (M00093)
